# RNA polymerase - Shewanella inventionis
KEGG pathway sinv03020
Organism: Shewanella inventionis (Prokaryotes > Bacteria > other Gammaproteobacteria > Shewanella)
Derived from the reference map by orthology, which does not show that the pathway is active here.
Class: Genetic Information Processing > Transcription

Genes:
* rpoB (K8B83_02920): DNA-directed RNA polymerase subunit beta [K03043; EC 2.7.7.6]
* rpoC (K8B83_02925): DNA-directed RNA polymerase subunit beta' [K03046; EC 2.7.7.6]
* rpoA (K8B83_03080): DNA-directed RNA polymerase subunit alpha [K03040; EC 2.7.7.6]
* rpoZ (K8B83_00110): DNA-directed RNA polymerase subunit omega [K03060; EC 2.7.7.6]
